Riboflavin metabolism - Mycoplasma struthionis
KEGG pathway mstr00740
Organism: Mycoplasma struthionis (Prokaryotes > Bacteria > Mycoplasmatota > Mycoplasma)
Genes are placed on KEGG's reference pathway by orthology. The organism may not use every step.
Only part of this genome's gene assignments is listed here.
Class: Metabolism > Metabolism of cofactors and vitamins

Reactions
  Riboflavin => FMN. ATP + Riboflavin <=> ADP + FMN (R00549, EC 2.7.1.26). Catalysed by riboflavin kinase / FMN adenylyltransferase: EGN60_02230.
  FMN => FAD. ATP + FMN <=> Diphosphate + FAD (R00161, EC 2.7.7.2). Catalysed by riboflavin kinase / FMN adenylyltransferase: EGN60_02230.
